Organism: Setaria italica
Source: MapMan bin assignment (PLAZA 5.0)

Genes assigned to this bin (4):
Seita.7G152700, Seita.9G416600, Seita.9G101500, Seita.7G152900

MapMan bin: Cell wall organisation > cellulose > cellulose synthase complex (CSC) > CSC components > class-A endo-1,4-beta-glucanase (KOR)
Identifier: 21.1.1.1.2
Parent bin: Cell wall organisation > cellulose > cellulose synthase complex (CSC) > CSC components
